Lipid metabolism > glycerolipid biosynthesis > phosphatidylcholine > choline homeostasis > phosphocholine phosphatase
Oryza sativa ssp. indica, MapMan bin assignment (PLAZA 5.0)

Identifier: 5.2.5.5.1
Parent bin: Lipid metabolism > glycerolipid biosynthesis > phosphatidylcholine > choline homeostasis

Genes assigned to this bin (3):
- OsR498G0101475400.01
- OsR498G0203259700.01
- OsR498G0101908400.01
